Organism: Trochodendron aralioides
Source: MapMan bin assignment (PLAZA 5.0)

Genes assigned to this bin (1):
- TAR622G1315

MapMan bin: Protein biosynthesis > mRNA quality control > NGD No-Go Decay > DOM34-HBS1 aberrant mRNA detection complex > GTPase component HBS1/SPL33/SKI7
Identifier: 17.3.3.1.2
Parent bin: Protein biosynthesis > mRNA quality control > NGD No-Go Decay > DOM34-HBS1 aberrant mRNA detection complex
